Pathway: Glycolysis / Gluconeogenesis - Levilactobacillus brevis ATCC 367
KEGG pathway lbr00010
Organism: Levilactobacillus brevis ATCC 367 (Prokaryotes > Bacteria > Bacilli > Levilactobacillus)
Genes are placed on KEGG's reference pathway by orthology. The organism may not use every step.
Class: Metabolism > Carbohydrate metabolism

Glycolysis is the process of converting glucose into pyruvate and generating small amounts of ATP (energy) and NADH (reducing power). It is a central pathway that produces important precursor metabolites: six-carbon compounds of glucose-6P and fructose-6P and three-carbon compounds of glycerone-P, glyceraldehyde-3P, glycerate-3P, phosphoenolpyruvate, and pyruvate. Acetyl-CoA, another important precursor metabolite, is produced by oxidative decarboxylation of pyruvate. When the enzyme genes of this pathway are examined in completely sequenced genomes, the reaction steps of three-carbon compounds from glycerone-P to pyruvate form a conserved core module, which is found in almost all organisms and which sometimes contains operon structures in bacterial genomes. Gluconeogenesis is a synthesis pathway of glucose from noncarbohydrate precursors. It is essentially a reversal of glycolysis with minor variations of alternative paths.

Glycolysis, core module involving three-carbon compounds (module M00002, complete in this genome):
(1) Glycerone phosphate <=> D-Glyceraldehyde 3-phosphate. D-Glyceraldehyde 3-phosphate <=> Glycerone phosphate (R01015, EC 5.3.1.1). Catalysed by triosephosphate isomerase (TIM): LVIS_0663.
(2) D-Glyceraldehyde 3-phosphate <=> 3-Phospho-D-glyceroyl phosphate. D-Glyceraldehyde 3-phosphate + Orthophosphate + NAD+ <=> 3-Phospho-D-glyceroyl phosphate + NADH + H+ (R01061, EC 1.2.1.12). Catalysed by glyceraldehyde 3-phosphate dehydrogenase (phosphorylating): LVIS_0661.
(3) 3-Phospho-D-glyceroyl phosphate <=> 3-Phospho-D-glycerate. ATP + 3-Phospho-D-glycerate <=> ADP + 3-Phospho-D-glyceroyl phosphate (R01512, EC 2.7.2.3). Catalysed by phosphoglycerate kinase: LVIS_0662.
(4) 3-Phospho-D-glycerate <=> 2-Phospho-D-glycerate. 2-Phospho-D-glycerate <=> 3-Phospho-D-glycerate (R01518, EC 5.4.2.11). Catalysed by 2,3-bisphosphoglycerate-dependent phosphoglycerate mutase: LVIS_0570, LVIS_2042.
(5) 2-Phospho-D-glycerate <=> Phosphoenolpyruvate. 2-Phospho-D-glycerate <=> Phosphoenolpyruvate + H2O (R00658, EC 4.2.1.11). Catalysed by enolase 1/2/3: LVIS_0664.
(6) Phosphoenolpyruvate => Pyruvate. ATP + Pyruvate <=> ADP + Phosphoenolpyruvate (R00200, EC 2.7.1.40). Catalysed by pyruvate kinase: LVIS_0765.

Pyruvate oxidation, pyruvate => acetyl-CoA (module M00307, complete in this genome):
(1) Pyruvate + Thiamin diphosphate => 2-(alpha-Hydroxyethyl)thiamine diphosphate. Pyruvate + Thiamin diphosphate <=> 2-(alpha-Hydroxyethyl)thiamine diphosphate + CO2 (R00014, EC 1.2.4.1). Catalysed by pyruvate dehydrogenase E1 component subunit alpha: LVIS_1410; pyruvate dehydrogenase E1 component subunit beta: LVIS_1409.
(2) 2-(alpha-Hydroxyethyl)thiamine diphosphate + Enzyme N6-(lipoyl)lysine <=> [Dihydrolipoyllysine-residue acetyltransferase] S-acetyldihydrolipoyllysine + Thiamin diphosphate (R03270, EC 1.2.4.1). Catalysed by pyruvate dehydrogenase E1 component subunit alpha: LVIS_1410; pyruvate dehydrogenase E1 component subunit beta: LVIS_1409.
(3) [Dihydrolipoyllysine-residue acetyltransferase] S-acetyldihydrolipoyllysine <=> Acetyl-CoA + Enzyme N6-(dihydrolipoyl)lysine. Acetyl-CoA + Enzyme N6-(dihydrolipoyl)lysine <=> CoA + [Dihydrolipoyllysine-residue acetyltransferase] S-acetyldihydrolipoyllysine (R02569, EC 2.3.1.12). Catalysed by pyruvate dehydrogenase E2 component (dihydrolipoyllysine-residue acetyltransferase): LVIS_1408.
* Alternative to steps 1-3: Pyruvate => Acetyl-CoA. Pyruvate + CoA + NAD+ <=> Acetyl-CoA + CO2 + NADH + H+ (R00209, EC 1.2.1.104). Catalysed by pyruvate dehydrogenase E1 component subunit alpha: LVIS_1410; pyruvate dehydrogenase E1 component subunit beta: LVIS_1409; dihydrolipoyl dehydrogenase: LVIS_1407; pyruvate dehydrogenase E2 component (dihydrolipoyllysine-residue acetyltransferase): LVIS_1408.
(4) Enzyme N6-(dihydrolipoyl)lysine <=> Enzyme N6-(lipoyl)lysine. Enzyme N6-(dihydrolipoyl)lysine + NAD+ <=> Enzyme N6-(lipoyl)lysine + NADH + H+ (R07618, EC 1.8.1.4). Catalysed by dihydrolipoyl dehydrogenase: LVIS_1407.

Glycolysis (Embden-Meyerhof pathway), glucose => pyruvate (module M00001, partly present):
(1) alpha-D-Glucose => alpha-D-Glucose 6-phosphate. ATP + alpha-D-Glucose <=> ADP + alpha-D-Glucose 6-phosphate (R01786, EC 2.7.1.2). Catalysed by glucokinase: LVIS_0996.
(2) alpha-D-Glucose 6-phosphate <=> D-Fructose 6-phosphate (R13199, EC 5.3.1.9). Catalysed by glucose-6-phosphate isomerase: LVIS_1312.
(3) D-Fructose 6-phosphate => D-Fructose 1,6-bisphosphate. Reaction R00756 or R05805. No gene is listed for this step.
(4) D-Fructose 1,6-bisphosphate <=> Glycerone phosphate + D-Glyceraldehyde 3-phosphate. Reaction R01068. No gene is listed for this step.
(5) Glycerone phosphate <=> D-Glyceraldehyde 3-phosphate. Reaction R01015 (LVIS_0663), as in step 1 of module M00002.
(6) D-Glyceraldehyde 3-phosphate <=> 3-Phospho-D-glyceroyl phosphate. Reaction R01061 (LVIS_0661), as in step 2 of module M00002.
(7) 3-Phospho-D-glyceroyl phosphate <=> 3-Phospho-D-glycerate. Reaction R01512 (LVIS_0662), as in step 3 of module M00002.
(8) 3-Phospho-D-glycerate <=> 2-Phospho-D-glycerate. Reaction R01518 (LVIS_0570, LVIS_2042), as in step 4 of module M00002.
(9) 2-Phospho-D-glycerate <=> Phosphoenolpyruvate. Reaction R00658 (LVIS_0664), as in step 5 of module M00002.
(10) Phosphoenolpyruvate => Pyruvate. Reaction R00200 (LVIS_0765), as in step 6 of module M00002.

Further reactions:
* alpha-D-Glucose <=> beta-D-Glucose (R01602, EC 5.1.3.3). Catalysed by aldose 1-epimerase: LVIS_1908.
* beta-D-Glucose => beta-D-Glucose 6-phosphate. ATP + beta-D-Glucose <=> ADP + beta-D-Glucose 6-phosphate (R01600, EC 2.7.1.2). Catalysed by glucokinase: LVIS_0996.
* alpha-D-Glucose 6-phosphate <=> beta-D-Glucose 6-phosphate (R02739, EC 5.3.1.9). Catalysed by glucose-6-phosphate isomerase: LVIS_1312.
* alpha-D-Glucose 6-phosphate <=> beta-D-Fructose 6-phosphate (R02740, EC 5.3.1.9). Catalysed by glucose-6-phosphate isomerase: LVIS_1312.
* (S)-Lactate <=> Pyruvate. (S)-Lactate + NAD+ <=> Pyruvate + NADH + H+ (R00703, EC 1.1.1.27). Catalysed by L-lactate dehydrogenase: LVIS_0514, LVIS_1406.
* Ethanol <=> Acetaldehyde. Ethanol + NAD+ <=> Acetaldehyde + NADH + H+ (R00754, EC 1.1.1.1). Catalysed by acetaldehyde dehydrogenase / alcohol dehydrogenase: LVIS_0119; alcohol dehydrogenase, propanol-preferring: LVIS_0254, LVIS_1019.
* D-Glucose 1-phosphate <=> alpha-D-Glucose 6-phosphate (R00959, EC 5.4.2.2). Catalysed by phosphoglucomutase: LVIS_1907.
* Salicin 6-phosphate => beta-D-Glucose 6-phosphate. Salicin 6-phosphate + H2O <=> Salicyl alcohol + beta-D-Glucose 6-phosphate (R05134, EC 3.2.1.86). Catalysed by 6-phospho-beta-glucosidase: LVIS_0465.
* Arbutin 6-phosphate => beta-D-Glucose 6-phosphate. Arbutin 6-phosphate + H2O <=> Hydroquinone + beta-D-Glucose 6-phosphate (R05133, EC 3.2.1.86). Catalysed by 6-phospho-beta-glucosidase: LVIS_0465.

Compounds on the reference map, across all species:
Pyruvate; Acetyl-CoA; D-Glucose; Acetate; Oxaloacetate; Thiamin diphosphate; Phosphoenolpyruvate; Acetaldehyde; D-Fructose 6-phosphate; D-Glucose 1-phosphate; Glycerone phosphate; D-Glyceraldehyde 3-phosphate; (S)-Lactate; 3-Phospho-D-glycerate; beta-D-Glucose; 3-Phospho-D-glyceroyl phosphate; alpha-D-Glucose; D-Fructose 1,6-bisphosphate; Ethanol; 2-Phospho-D-glycerate; alpha-D-Glucose 6-phosphate; 2,3-Bisphospho-D-glycerate; beta-D-Glucose 6-phosphate; Salicin; 2-(alpha-Hydroxyethyl)thiamine diphosphate; Arbutin; Arbutin 6-phosphate; Salicin 6-phosphate; Enzyme N6-(lipoyl)lysine; Enzyme N6-(dihydrolipoyl)lysine; [Dihydrolipoyllysine-residue acetyltransferase] S-acetyldihydrolipoyllysine

Modules complete in this genome:
* Glycolysis, core module involving three-carbon compounds (M00002)
* Pyruvate oxidation, pyruvate => acetyl-CoA (M00307)

Related pathways:
* Citrate cycle (TCA cycle); Pentose phosphate pathway; Starch and sucrose metabolism; Pyruvate metabolism; Propanoate metabolism; Carbon fixation by Calvin cycle
